L-arginine biosynthesis in Cafeteria roenbergensis

Class: Amino-acid biosynthesis. Proteins placed by automatic annotation (unreviewed entries).

Sub-pathway: N(2)-acetyl-L-ornithine from L-glutamate
Step 1 of 4: amino-acid N-acetyltransferase (EC 2.3.1.1); glutamate N-acetyltransferase (EC 2.3.1.35). Genes: FNF29_03514 (A0A5A8CKE1)
  L-glutamate + acetyl-CoA = N-acetyl-L-glutamate + CoA + H(+) [RHEA:24292]
  N(2)-acetyl-L-ornithine + L-glutamate = N-acetyl-L-glutamate + L-ornithine [RHEA:15349]

Not placed at a step:
Other members. Genes: FNF29_07899 (A0A5A8C206), FNF29_02513 (A0A5A8CMD6)
